Terpenoid backbone biosynthesis - Chryseobacterium arthrosphaerae
KEGG pathway carh00900
Organism: Chryseobacterium arthrosphaerae (Prokaryotes > Bacteria > Bacteroidota > Chryseobacterium)
Projected from a reference pathway through KEGG orthologs, so not all of it need apply to this organism.
Class: Metabolism > Metabolism of terpenoids and polyketides

Terpenoids, also known as isoprenoids, are a large class of natural products consisting of isoprene (C5) units. There are two biosynthetic pathways, the mevalonate pathway and the non-mevalonate pathway or the MEP/DOXP pathway, for the terpenoid building blocks: isopentenyl diphosphate (IPP) and dimethylallyl diphosphate (DMAPP). The action of prenyltransferases then generates higher-order building blocks: geranyl diphosphate (GPP), farsenyl diphosphate (FPP), and geranylgeranyl diphosphate (GGPP), which are the precursors of monoterpenoids (C10), sesquiterpenoids (C15), and diterpenoids (C20), respectively. Condensation of these building blocks gives rise to the precursors of sterols (C30) and carotenoids (C40). The MEP/DOXP pathway is absent in higher animals and fungi, but in green plants the MEP/DOXP and mevalonate pathways co-exist in separate cellular compartments. The MEP/DOXP pathway, operating in the plastids, is responsible for the formation of essential oil monoterpenes and linalyl acetate, some sesquiterpenes, diterpenes, and carotenoids and phytol. The mevalonate pathway, operating in the cytosol, gives rise to triterpenes, sterols, and most sesquiterpenes.

C10-C20 isoprenoid biosynthesis, bacteria (module M00364, complete in this genome):
Step 1: Dimethylallyl diphosphate + Isopentenyl diphosphate => Geranyl diphosphate. Dimethylallyl diphosphate + Isopentenyl diphosphate <=> Diphosphate + Geranyl diphosphate (R01658, EC 2.5.1.1). Catalysed by geranylgeranyl diphosphate synthase, type II: EGY05_03305.
Step 2: Geranyl diphosphate + Isopentenyl diphosphate => trans,trans-Farnesyl diphosphate. Geranyl diphosphate + Isopentenyl diphosphate <=> Diphosphate + trans,trans-Farnesyl diphosphate (R02003, EC 2.5.1.10). Catalysed by geranylgeranyl diphosphate synthase, type II: EGY05_03305.
Step 3: trans,trans-Farnesyl diphosphate + Isopentenyl diphosphate => Geranylgeranyl diphosphate. trans,trans-Farnesyl diphosphate + Isopentenyl diphosphate <=> Diphosphate + Geranylgeranyl diphosphate (R02061, EC 2.5.1.29). Catalysed by geranylgeranyl diphosphate synthase, type II: EGY05_03305.

C5 isoprenoid biosynthesis, mevalonate pathway (module M00095, partly present):
Step 1: Acetyl-CoA <=> Acetoacetyl-CoA. 2 Acetyl-CoA <=> CoA + Acetoacetyl-CoA (R00238, EC 2.3.1.9). Catalysed by acetyl-CoA C-acetyltransferase: EGY05_07575, EGY05_10115, EGY05_23065.
Step 2: Acetoacetyl-CoA + Acetyl-CoA => (S)-3-Hydroxy-3-methylglutaryl-CoA. (S)-3-Hydroxy-3-methylglutaryl-CoA + CoA <=> Acetyl-CoA + H2O + Acetoacetyl-CoA (R01978, EC 2.3.3.10). Catalysed by hydroxymethylglutaryl-CoA synthase: EGY05_15525.
Step 3: (S)-3-Hydroxy-3-methylglutaryl-CoA => (R)-Mevalonate. Reaction R02082. No gene is listed for this step.
Step 4: (R)-Mevalonate => (R)-5-Phosphomevalonate. ATP + (R)-Mevalonate <=> ADP + (R)-5-Phosphomevalonate (R02245, EC 2.7.1.36). Catalysed by mevalonate kinase: EGY05_10100.
Step 5: (R)-5-Phosphomevalonate => (R)-5-Diphosphomevalonate. Reaction R03245. No gene is listed for this step.
Step 6: (R)-5-Diphosphomevalonate => Isopentenyl diphosphate. ATP + (R)-5-Diphosphomevalonate <=> ADP + Orthophosphate + Isopentenyl diphosphate + CO2 (R01121, EC 4.1.1.33). Catalysed by diphosphomevalonate decarboxylase: EGY05_15025.
Step 7: Isopentenyl diphosphate <=> Dimethylallyl diphosphate (R01123, EC 5.3.3.2). Catalysed by isopentenyl-diphosphate Delta-isomerase: EGY05_05425.

Further reactions:
* (S)-3-Hydroxy-3-methylglutaryl-CoA <=> (R)-Mevalonate. (R)-Mevalonate + CoA + 2 NAD+ <=> (S)-3-Hydroxy-3-methylglutaryl-CoA + 2 NADH + 2 H+ (R02081, EC 1.1.1.88). Catalysed by hydroxymethylglutaryl-CoA reductase: EGY05_17820.
* trans,trans-Farnesyl diphosphate => di-trans,poly-cis-Undecaprenyl diphosphate. trans,trans-Farnesyl diphosphate + 8 Isopentenyl diphosphate <=> di-trans,poly-cis-Undecaprenyl diphosphate + 8 Diphosphate (R06447, EC 2.5.1.31). Catalysed by undecaprenyl diphosphate synthase: EGY05_19905.
* trans,trans-Farnesyl diphosphate => all-trans-Octaprenyl diphosphate. trans,trans-Farnesyl diphosphate + 5 Isopentenyl diphosphate <=> all-trans-Octaprenyl diphosphate + 5 Diphosphate (R09248, EC 2.5.1.90). Catalysed by octaprenyl-diphosphate synthase: EGY05_14175.

Compounds on the reference map, across all species:
Pyruvate; Acetyl-CoA; D-Glyceraldehyde 3-phosphate; Isopentenyl diphosphate; Dimethylallyl diphosphate; Acetoacetyl-CoA; Geranyl diphosphate; Geranylgeranyl diphosphate; (S)-3-Hydroxy-3-methylglutaryl-CoA; (R)-Mevalonate; trans,trans-Farnesyl diphosphate; (R)-5-Phosphomevalonate; (2E,6E)-Farnesol; (R)-5-Diphosphomevalonate; all-trans-Hexaprenyl diphosphate; cis-1,4-Polyisoprene; 2-trans,6-trans-Farnesal; all-trans-Nonaprenyl diphosphate; all-trans-Octaprenyl diphosphate; all-trans-Heptaprenyl diphosphate; all-trans-Pentaprenyl diphosphate; Protein C-terminal S-farnesyl-L-cysteine; di-trans,poly-cis-Undecaprenyl diphosphate; Protein C-terminal S-farnesyl-L-cysteine methyl ester; Phytyl diphosphate; ditrans,polycis-Polyprenyl diphosphate; Polyprenol; 2-C-Methyl-D-erythritol 4-phosphate; 4-(Cytidine 5'-diphospho)-2-C-methyl-D-erythritol; 2-Phospho-4-(cytidine 5'-diphospho)-2-C-methyl-D-erythritol; 1-Deoxy-D-xylulose 5-phosphate; 2-C-Methyl-D-erythritol 2,4-cyclodiphosphate; 1-Hydroxy-2-methyl-2-butenyl 4-diphosphate; Isoprene; 2-cis,6-trans-Farnesyl diphosphate; all-trans-Decaprenyl diphosphate; trans,octacis-Decaprenyl diphosphate; Farnesylcysteine; 2-cis,6-cis-Farnesyl diphosphate; tritrans,heptacis-Undecaprenyl diphosphate; trans,polycis-Polyprenyl diphosphate; S-Farnesyl protein; trans,trans-Farnesyl phosphate; Isopentenyl phosphate; (R)-Mevalonate 3-phosphate; (R)-Mevalonate 3,5-bisphosphate; trans-Anhydromevalonate 5-phosphate

Modules complete in this genome:
* C10-C20 isoprenoid biosynthesis, bacteria (M00364)

Related pathways:
* Glycolysis / Gluconeogenesis; Ubiquinone and other terpenoid-quinone biosynthesis; Cysteine and methionine metabolism; Carotenoid biosynthesis
